Regulon: LOC104214811 targets (part 2 of 2)
Species: Nicotiana sylvestris
Database: PlantRegMap

Genes with the motif in their promoter, continued:
LOC104238057, LOC104236715, NisyCp111, LOC104241208, LOC104233906, LOC104234038, LOC104212358, LOC104219206, LOC104239777, LOC104226260, LOC104234339, LOC104210667, LOC104211397, LOC104245478, LOC104233061, LOC104227140, LOC104244606, LOC104239458, LOC104210531, LOC104214852, LOC104229086, LOC104222765, LOC104240297, LOC104231389, LOC104237551,
LOC104212763, LOC104243555, LOC104242499, LOC104240702, LOC104219258, LOC104220287, LOC104212979, LOC104226653, LOC104239487, LOC104230477, LOC104241667, LOC104210671, LOC104218025, LOC104210124, LOC104235533, LOC104227892, LOC104222599, LOC104240502, LOC104247578, LOC104229128, LOC104221733, LOC104213368, LOC104210035, LOC104244491, LOC104211842,
LOC104211680, LOC104228324, LOC104221661, LOC104246992, LOC104240892, LOC104222073, LOC104249120, LOC104228778, LOC104215562, LOC104235850, LOC104212081, LOC104224330, LOC104226394, LOC104232782, LOC104234413, LOC104212745, LOC104237302, LOC104245663, LOC104232951, LOC104214780, LOC104231081, TRNAS-UGA, LOC104226063, LOC104217275, LOC104242204,
TRNAD-GUC, LOC104249927, LOC104249749, LOC104213722, LOC104235396, LOC104238317, LOC104228029, LOC104245895, LOC104246503, LOC104232190, LOC104249779, LOC104222521, LOC104236033, LOC104237962, LOC104225978, LOC104218247, LOC104228612, LOC104226735, LOC104230421, LOC104247201, LOC104221743, LOC104240134, TRNAR-CCU, LOC104226466, LOC104210002,
LOC104221537, LOC104248250, LOC104247694, LOC104210985, LOC104211463, LOC104226228, LOC104244972, LOC104227798, LOC104235088, LOC104222810, LOC104247121, LOC104241512, LOC104222637, TRNAY-GUA, LOC104218311, LOC104245385, LOC104237981, LOC104230932, LOC104233134, LOC104221519, LOC104213378, LOC104221448, LOC104211913, LOC104237067, LOC104210527,
LOC104237872, LOC104233131, LOC104222569, LOC104243292, LOC104235722, LOC104226029, LOC104232611, LOC104238231, LOC104237869, LOC104248170, LOC104219274, LOC104223360, LOC104249548, LOC104245705, LOC104229319, LOC104210086, LOC104228694, LOC104222551, LOC104245844, LOC104239745, LOC104222376, LOC104218621, LOC104218674, LOC104225529, LOC104221786,
LOC104246838, LOC104220668, LOC104242273, LOC104239221, LOC104215627, LOC104215647, LOC104216417, TRNAS-AGA, LOC104230695, LOC104213377, LOC104230851, LOC104249504, LOC104246635, LOC104224071, LOC104223964, LOC104239264, LOC104227185, LOC104244615, LOC104225230, LOC104216640, LOC104232722, LOC104210626, LOC104224080, LOC104233228, LOC104248152,
LOC104227220, LOC104218995, LOC104224560, LOC104244845, LOC104220111, LOC104223275, LOC104231196, LOC104222201, LOC104226410, LOC104217828, LOC104244098, LOC104240127, LOC104238243, LOC104238244, LOC104237912, LOC104249194, LOC104217314, LOC104218345, LOC104237154, LOC104227420, LOC104244568, LOC104248221, LOC104242484, LOC104248270, LOC104245817,
LOC104230065, LOC104211905, LOC104243586, LOC104223129, LOC104213738, LOC104222202, LOC104247730, LOC104247151, LOC104238682, LOC104238232, LOC104233459, LOC104226123, LOC104221185, LOC104234710, LOC104226138, LOC104219327, LOC104239350, LOC104210329, LOC104223946, LOC104236824, LOC104235456, LOC104221811, LOC104249156, LOC104218094, LOC104231278,
LOC104249110, LOC104241793, LOC104227499, LOC104217934, LOC104240251, LOC104230557, LOC104224541, LOC104218666, LOC104223627, LOC104217823, LOC104240595, LOC104237745, LOC104245241, LOC104245610, LOC104235117, LOC104240874, LOC104220222, LOC104244854, LOC104216138, LOC104249531, LOC104227510, LOC104214334, LOC104245682, LOC104237635, LOC104213135,
LOC104217498, LOC104250101, LOC104246448, LOC104232546, LOC104244121, LOC104233865, LOC104237164, LOC104213643, LOC104213861, LOC104217521, LOC104243148, LOC104230322, LOC104214401, LOC104234832, LOC104223926, LOC104229227, LOC104212364, LOC104234622, LOC104214137, LOC104232197, LOC104211412, LOC104241923, LOC104243662, LOC104213276, LOC104242068,
LOC104227614, LOC104216636, LOC104211270, LOC104228588, LOC104248936, LOC104250078, LOC104248139, LOC104235371, LOC104213609, LOC104220285, LOC104218350, LOC104229524, LOC104235070, LOC104233235, LOC104246832, LOC104242874, LOC104233989, LOC104224123, LOC104235452, LOC104229861, LOC104246183, LOC104213248, LOC104222296, LOC104216385, LOC104246951,
LOC104222115, LOC104214886, LOC104215780, LOC104217428, LOC104227307, LOC104215964, LOC104213793, LOC104242141, LOC104250040, LOC104219243, LOC104232002, LOC104214662, LOC104231886, LOC104227652, LOC104232239, LOC104224407, LOC104225401, LOC104218692, LOC104236841, LOC104237777, LOC104213309, LOC104234848, LOC104243734, LOC104250037, LOC104219373,
LOC104242030, LOC104236147, LOC104233400, LOC104247515, LOC104234264, LOC104235194, LOC104223288, LOC104212331, LOC104249787, LOC104241716, LOC104233385, LOC104214392, LOC104237528, LOC104229742, LOC104234469, LOC104239100, LOC104213883, LOC104226709, LOC104238806, LOC104246929, LOC104221257, LOC104221099, LOC104221956, LOC104213321, LOC104247381,
LOC104225208, LOC104219497, LOC104216110, LOC104244013, LOC104248178, LOC104209993, LOC104231234, LOC104217499, LOC104215485, LOC104214017, LOC104227585, LOC104219007, LOC104233332, LOC104210129, LOC104248363, LOC104249533, LOC104247109, LOC104234915, LOC104230678, LOC104249470, LOC104236401, LOC104242258, LOC104238103, LOC104229700, LOC104229316,
LOC104241400, LOC104245874, LOC104224793, LOC104247270, LOC104226444, LOC104234308, LOC104211874, NisyCp082, LOC104211748, LOC104213077, LOC104243215, LOC104237666, LOC104238185, LOC104244586, LOC104238681, LOC104228424, LOC104210130, LOC104213447, LOC104237881, LOC104222181, LOC104237147, LOC104226493, LOC104222239, LOC104222205, LOC104249168,
LOC104214349, LOC104249862, LOC104222941, LOC104216717, LOC104225633, LOC104215363, LOC104211890, LOC104233360, LOC104221366, LOC104232911, LOC104231820, LOC104235288, LOC104224832, LOC104228342, LOC104227310, LOC104234812, LOC104219151, LOC104237217, LOC104240154, LOC104241440, LOC104228045, LOC104232771, LOC104215519, LOC104249673, LOC104240800,
LOC104247981, LOC104238880, LOC104218489, LOC104224495, LOC104247389, LOC104217908, LOC104243047, LOC104213088, LOC104234109, LOC104233944, LOC104240784, LOC104220655, LOC104248740, LOC104234579, LOC104219575, LOC104233770, LOC104214857, LOC104225387, LOC104214912, LOC104226258, LOC104240859, LOC104249985, LOC104225735, LOC104218648, LOC104233245,
LOC104217711, LOC104225940, LOC104230768, LOC104227472, LOC104247566, LOC104221166, LOC104224334, LOC104215533, LOC104227592, LOC104212302, LOC104247604, LOC104234487, LOC104211354, LOC104231908, TRNAK-CUU, LOC104244962, LOC104230880, LOC104249106, LOC104211441, LOC104238394, LOC104214246, LOC104227173, LOC104250198, LOC104244893, LOC104247977,
LOC104244081, LOC104230829, LOC104227146, TRNAA-UGC, LOC104227862, LOC104220612, LOC104247983, LOC104240541, LOC104234745, TRNAL-UAG, LOC104218419, TRNAG-GCC, LOC104245015, LOC104247275, LOC104210716, LOC104210523, LOC104242633, LOC104246791, LOC104216674, LOC104249061, LOC104235182, LOC104237236, LOC104224532, LOC104232227, LOC104212215,
LOC104214150, LOC104235015, LOC104212267, LOC104248862, LOC104228199, LOC104213278, LOC104237918, LOC104246230, LOC104244786, LOC104217001, LOC104235730, LOC104237655, LOC104247732, LOC104225507, LOC104248349, LOC104245881, LOC104247430, TRNAI-AAU, LOC104218104, LOC104219109, LOC104218565, LOC104238141, LOC104237936, LOC104217737, LOC104220067,
LOC104230917, LOC104234295, LOC104230408, LOC104230814, LOC104218761, LOC104215362, LOC104222331, LOC104218714, LOC104221306, LOC104245684, LOC104218805, LOC104217712, LOC104247731, LOC104248879, LOC104213024, LOC104221353, LOC104213605, LOC104243635, LOC104244475, LOC104231248, LOC104221088, LOC104217593, LOC104220675, LOC104218283, LOC104244198,
LOC104243227, LOC104245704, LOC104240719, LOC104248216, LOC104226637, LOC104216148, LOC104235250, LOC104241289, LOC104234557, LOC104227812, LOC104248470, LOC104222270, LOC104248698, LOC104241888, TRNAS-GCU, LOC104243092, LOC104219458, LOC104213664, LOC104226784, LOC104216661, LOC104227466, LOC104249380, LOC104219174, LOC104243366, LOC104244102,
LOC104209963, LOC104238217, LOC104220891, LOC104239590, LOC104241935, LOC104230141, LOC104224015, LOC104229614, LOC104248757, LOC104243786, LOC104212659, LOC104211436, LOC104248579, LOC104218471, LOC104230518, LOC104225788, LOC104218177, LOC104227744, LOC104247281, LOC104235331, LOC104227766, LOC104239097, LOC104233498, LOC104248632, LOC104233885,
LOC104222353, LOC104213833, LOC104224388, LOC104246275, LOC104216326, LOC104222967, LOC104243601, LOC104230776, LOC104215008, LOC104231750, LOC104238638, LOC104211265, LOC104212726, LOC104221558, LOC104212527, LOC104218724, LOC104232692, LOC104222812, LOC104242693, LOC104222894, LOC104237341, LOC104212131, LOC104226671, LOC104229855, LOC104237706,
LOC104214968, LOC104226856, LOC104210608, LOC104219291, LOC104243780, LOC104245203, LOC104211849, LOC104244838, LOC104216830, LOC104227656, LOC104210657, LOC104223499, LOC104211138, LOC104221055, LOC104229461, LOC104223313, LOC104215810, LOC104220919, LOC104225299, LOC104238728, LOC104240185, LOC104214399, LOC104238032, LOC104236875, LOC104244833,
LOC104244088, LOC104212913, LOC104234659, LOC104221027, LOC104211126, LOC104216235, LOC104231393, LOC104245583, LOC104225971, LOC104239823, LOC104241547, LOC104243065, LOC104222703, LOC104210213, LOC104219332, LOC104243637, LOC104247034, LOC104221680, LOC104210839, LOC104224393, LOC104224754, LOC104234128, LOC104223255, LOC104220113, LOC104225272,
LOC104242667, LOC104234783, LOC104214202, LOC104227804, LOC104210169, LOC104238017, LOC104231092, LOC104246950, LOC104229275, LOC104243793, LOC104243262, LOC104237644, LOC104232948, LOC104232772, LOC104227565, LOC104224403, LOC104227193, LOC104238260, LOC104221478, LOC104214488, LOC104212153, LOC104214026, LOC104247288, LOC104222277, LOC104236268,
LOC104233721, LOC104223812, LOC104224563, LOC104235531, LOC104217191, LOC104219074, LOC104218880, LOC104245209, LOC104226129, LOC104237257, LOC104243315, LOC104240218, LOC104226768, LOC104248010, LOC104233111, LOC104233268, LOC104250098, LOC104224799, LOC104217994, LOC104240061, LOC104218364, LOC104247836, LOC104244716, LOC104245692, LOC104222258,
LOC104243102, LOC104219102, LOC104245907, LOC104247824, LOC104238678, LOC104241083, LOC104243924, LOC104245440, LOC104221128, LOC104240254, LOC104223697, LOC104222657, LOC104239522, LOC104242295, LOC104231142, LOC104237225, LOC104240690, LOC104221633, LOC104243307, LOC104233258, LOC104235069, LOC104249013, LOC104223016, LOC104219365, LOC104225565,
LOC104233282, LOC104224367, LOC104243278, LOC104214089, LOC104218538, LOC104212264, LOC104242894, LOC104248294, LOC104237550, LOC104233048, LOC104221165, LOC104213126, LOC104237500, LOC104215261, LOC104248637, LOC104226538, LOC104225960, LOC104244048, LOC104216010, LOC104242331, LOC104227539, LOC104230138, LOC104228796, LOC104217880, LOC104212408,
LOC104249588, LOC104249713, LOC104229637, LOC104239215, LOC104214387, LOC104220065, LOC104247361, LOC104227015, LOC104218765, LOC104215430, LOC104218612, LOC104233756, LOC104236370, LOC104240229, LOC104239573, LOC104232576, LOC104249201, LOC104224236, LOC104213963, LOC104226449, LOC104241842, LOC104240023, LOC104241104, LOC104241791, LOC104250179,
LOC104248122, LOC104238852, LOC104225687, LOC104212704, LOC104211319, LOC104228617, LOC104222819, LOC104239523, LOC104214294, LOC104210681, LOC104245701, LOC104212411, LOC104223751, LOC104210877, LOC104243760, LOC104213556, LOC104222235, LOC104215454, LOC104216087, LOC104224290, LOC104220186, LOC104239069, LOC104226203, LOC104239159, LOC104225818,
LOC104246579, LOC104215118, LOC104246390, LOC104239186, LOC104231987, LOC104233518, LOC104225323, LOC104217741, LOC104235829, LOC104224609, LOC104210603, TRNAC-GCA, LOC104211388, LOC104249769, LOC104246109, LOC104238510, LOC104231035, LOC104233316, LOC104248876, LOC104224791, LOC104247777, LOC104245435, LOC104244305, LOC104233177, LOC104210879,
LOC104246530, LOC104227848, LOC104211504, LOC104229494, LOC104228490, LOC104228450, LOC104210401, LOC104241050, LOC104211104, LOC104243396, LOC104246092, LOC104217750, LOC104217553, LOC104221345, LOC104249687, LOC104248746, LOC104229151, LOC104234978, LOC104240181, LOC104215828, LOC104212402, LOC104247199, LOC104248176, LOC104224105, LOC104239704,
LOC104218613, LOC104220536, LOC104241674, LOC104248360, LOC104213878, LOC104213683, LOC104221284, LOC104240076, LOC104236355, LOC104229000, LOC104221521, LOC104213729, LOC104246411, LOC104224920, LOC104233675, LOC104224953, LOC104239090, LOC104212990, LOC104237066, LOC104218529, LOC104241851, LOC104210576, LOC104215672, LOC104248011, TRNAE-CUC,
LOC104231127, LOC104232652, LOC104238252, LOC104229665, LOC104234648, LOC104238323, LOC104232021, LOC104217875, LOC104237682, LOC104217250, LOC104218882, LOC104233255, LOC104244772, LOC104227281, LOC104223489, LOC104237286, LOC104240788, LOC104230205, LOC104231805, LOC104226303, LOC104237990, LOC104240761, LOC104210636, LOC104230929, LOC104227800,
LOC104217599, LOC104222617, LOC104213562, LOC104214205, LOC104249498, LOC104223990, LOC104211259, LOC104233962, LOC104227591, LOC104230758, LOC104216360, LOC104249216, LOC104237919, LOC104216480, LOC104213660, LOC104215141, LOC104246688, LOC104244309, LOC104224943, LOC104218376, LOC104214082, LOC104236921, LOC104244032, LOC104248560, LOC104228843,
LOC104224702, LOC104213846, LOC104239045, LOC104246169, LOC104236809, LOC104226971, LOC104245755, LOC104226322, LOC104224127
